EMBL GEMs Sphaerobacter thermophilus DSM 20745: Valine, leucine and isoleucine degradation
Organism: Sphaerobacter thermophilus DSM 20745
7 reactions and 7 genes.
The model file names no subsystems; reactions are grouped by the subsystem or pathway that their identifiers have in BiGG, VMH, KEGG or MetaCyc, so a group may be only a fragment of its pathway.

- H2O + 2-Methylprop-2-enoyl-CoA → (S)-3-Hydroxyisobutyryl-CoA in the cytosol. 3-hydroxyacyl-CoA dehydratase (3-hydroxyisobutyryl-CoA) (mitochondria) (EC 4.2.1.17), no gene assigned.
- H2O + Trans-2-Methylbut-2-enoyl-CoA ⇌ (S)-3-Hydroxy-2-methylbutyryl-CoA in the cytosol. 2 Methylprop 2 enoyl CoA  2 Methylbut 2 enoyl CoA (EC 4.2.1.17), encoded by WP_012872270.1.
- Nicotinamide adenine dinucleotide + (S)-3-Hydroxy-2-methylbutyryl-CoA ⇌ H+ + Nicotinamide adenine dinucleotide - reduced + 2-Methyl-3-acetoacetyl-CoA in the cytosol. 3 hydroxyacyl CoA dehydrogenase  2 Methylacetoacetyl CoA (EC 1.1.1.35), encoded by WP_012873366.1.
- Coenzyme A + 2-Methyl-3-acetoacetyl-CoA → Acetyl-CoA + Propanoyl-CoA in the cytosol. 2-Methylacetyl-CoA thiolase (EC 2.3.1.9), encoded by WP_012873365.1.
- 4-Methyl-2-oxopentanoate + Coenzyme A + Nicotinamide adenine dinucleotide → CO2 + Nicotinamide adenine dinucleotide - reduced + Isovaleryl-CoA in the cytosol. 2-oxoisovalerate dehydrogenase (acylating; 4-methyl-2-oxopentaoate) (EC 1.2.1.25), encoded by WP_012873909.1 and WP_012873910.1 and WP_012873912.1 and WP_041400842.1.
- 3-Methyl-2-oxobutanoate + Coenzyme A + Nicotinamide adenine dinucleotide → CO2 + Nicotinamide adenine dinucleotide - reduced + Isobutyryl-CoA in the cytosol. 2-oxoisovalerate dehydrogenase (acylating; 3-methyl-2-oxobutanoate) (EC 1.2.1.25), encoded by WP_012873909.1 and WP_012873910.1 and WP_012873912.1 and WP_041400842.1.
- (S)-3-Methyl-2-oxopentanoate + Coenzyme A + Nicotinamide adenine dinucleotide → CO2 + Nicotinamide adenine dinucleotide - reduced + 2-Methylbutanoyl-CoA in the cytosol. 2-oxoisovalerate dehydrogenase (acylating; 3-methyl-2-oxopentanoate) (EC 1.2.1.25), encoded by WP_012873909.1 and WP_012873910.1 and WP_012873912.1 and WP_041400842.1.

Genes: WP_012872270.1, WP_012873366.1, WP_012873365.1, WP_012873909.1, WP_012873910.1, WP_012873912.1, WP_041400842.1